A KEGG organism pathway
Organism: Athene cunicularia (burrowing owl) (Eukaryotes > Animals > Birds > Strigiformes)
Genes are placed on KEGG's reference pathway by orthology. The organism may not use every step.
Only part of this genome's gene assignments is listed here.

Reaction sequence 1 (genes listed for only part of it)
1. Keratan sulfate => (Gal)2 (GlcNAc)2 (S)3. Reaction R07805.
2. (Gal)2 (GlcNAc)2 (S)3 => (Gal)2 (GlcNAc)2 (S)2. G01945 + H2O <=> G01977 + Sulfate (R07806, EC 3.1.6.4). Catalysed by N-acetylgalactosamine-6-sulfatase: GALNS (113484623).
3. (Gal)2 (GlcNAc)2 (S)2 => (Gal)1 (GlcNAc)2 (S)2. G01977 + H2O <=> G13073 + D-Galactose (R07807, EC 3.2.1.23). Catalysed by beta-galactosidase: GLB1 (113476839).
4. (Gal)1 (GlcNAc)2 (S)2 => (Gal)1 (GlcNAc)2 (S)1. G13073 + H2O <=> G13074 + Sulfate (R07808, EC 3.1.6.14). Catalysed by N-acetylglucosamine-6-sulfatase: GNS (113491215).
5. (Gal)1 (GlcNAc)2 (S)1 => (Gal)1 (GlcNAc)1 (S)1. G13074 + H2O <=> G01391 + N-Acetyl-D-glucosamine (R07809, EC 3.2.1.52). Catalysed by hexosaminidase: HEXA (113483838), HEXB (113490227).
- Alternative to steps 4-5: (Gal)1 (GlcNAc)2 (S)2 => (Gal)1 (GlcNAc)1 (S)1. G13073 + H2O <=> G01391 + N-Acetyl-D-glucosamine 6-sulfate (R07810, EC 3.2.1.52). Catalysed by hexosaminidase: HEXA, HEXB.

Reaction sequence 2 (genes listed for only part of it)
1. Dermatan sulfate => (GalNAc)2 (GlcA)1 (LIdoA)1 (S)3. Reaction R07820.
2. (GalNAc)2 (GlcA)1 (LIdoA)1 (S)3 => (GalNAc)2 (GlcA)1 (LIdoA)1 (S)2. G13041 + H2O <=> G13042 + Sulfate (R07821, EC 3.1.6.13). Catalysed by iduronate 2-sulfatase: IDS (113480248).
3. (GalNAc)2 (GlcA)1 (LIdoA)1 (S)2 => (GalNAc)2 (GlcA)1 (S)2. G13042 + H2O <=> G12336 + L-Iduronic acid (R07822, EC 3.2.1.76). Catalysed by L-iduronidase: IDUA (113490029).
4. (GalNAc)2 (GlcA)1 (S)2 => (GalNAc)2 (GlcA)1 (S)1. G12336 + H2O <=> G13043 + Sulfate (R07823, EC 3.1.6.12). Catalysed by arylsulfatase B: ARSB (113489665).
5. (GalNAc)2 (GlcA)1 (S)1 => DWA-2. G13043 + H2O <=> DWA-2 + N-Acetylgalactosamine (R07824, EC 3.2.1.35). Catalysed by hyaluronoglucosaminidase: HYAL3 (113484688), 113484799, HYAL2 (113484915), SPAM1 (113491205), 113491527.

Reaction sequence 3 (genes listed for only part of it)
1. Heparan sulfate <=> (GlcA)2 (GlcN)1 (GlcNAc)1 (LIdoA)1 (S)4. Heparan sulfate + H2O <=> Heparan sulfate + G13034 (R07811, EC 3.2.1.166, 3.2.1.-). Catalysed by heparanase: HPSE (113479584); heparanase 2: HPSE2 (113481582).
2. (GlcA)2 (GlcN)1 (GlcNAc)1 (LIdoA)1 (S)4 => (GlcA)2 (GlcN)1 (GlcNAc)1 (LIdoA)1 (S)3. G13034 + H2O <=> G13035 + Sulfate (R07812, EC 3.1.6.13). Catalysed by iduronate 2-sulfatase: IDS.
3. (GlcA)2 (GlcN)1 (GlcNAc)1 (LIdoA)1 (S)3 => (GlcA)2 (GlcN)1 (GlcNAc)1 (S)3. G13035 + H2O <=> G13036 + L-Iduronic acid (R07813, EC 3.2.1.76). Catalysed by L-iduronidase: IDUA.
4. (GlcA)2 (GlcN)1 (GlcNAc)1 (S)3 => (GlcA)2 (GlcN)1 (GlcNAc)1 (S)2. Reaction R07814.
5. (GlcA)2 (GlcN)1 (GlcNAc)1 (S)2 => (GlcA)2 (GlcNAc)2 (S)2. Acetyl-CoA + G13037 <=> CoA + G13038 (R07815, EC 2.3.1.78). Catalysed by heparan-alpha-glucosaminide N-acetyltransferase: HGSNAT (113479860).
6. (GlcA)2 (GlcNAc)2 (S)2 => (GlcA)2 (GlcNAc)1 (S)2. Reaction R07816.
7. (GlcA)2 (GlcNAc)1 (S)2 => (GlcA)2 (GlcNAc)1 (S)1. Reaction R07817.
8. (GlcA)2 (GlcNAc)1 (S)1 => (GlcA)1 (GlcNAc)1 (S)1. G13040 + H2O <=> G09660 + D-Glucuronate (R07818, EC 3.2.1.31). Catalysed by beta-glucuronidase: GUSB (113487085).
9. (GlcA)1 (GlcNAc)1 (S)1 => (GlcA)1 (GlcNAc)1. G09660 + H2O <=> G02632 + Sulfate (R07819, EC 3.1.6.14). Catalysed by N-acetylglucosamine-6-sulfatase: GNS.

Further reactions
- (GalNAc)2 (GlcA)1 (S)2 => DWA-2. G12336 + H2O <=> DWA-2 + N-Acetylgalactosamine 4-sulfate (R07825, EC 3.2.1.35). Catalysed by hyaluronoglucosaminidase: HYAL3, 113484799, HYAL2, SPAM1, 113491527.
- Hyaluronic acid => (GlcA)2 (GlcNAc)2. Hyaluronic acid + H2O <=> Hyaluronic acid + G00526 (R10905, EC 3.2.1.35). Catalysed by hyaluronoglucosaminidase: HYAL3, 113484799, HYAL2, SPAM1, 113491527.
- (GlcA)2 (GlcNAc)2 => (GlcA)1 (GlcNAc)2. G00526 + H2O <=> G00711 + D-Glucuronate (R10830, EC 3.2.1.31). Catalysed by beta-glucuronidase: GUSB.

The pathway described above: Glycosaminoglycan degradation - Athene cunicularia (burrowing owl)
KEGG pathway acun00531
Class: Metabolism > Glycan biosynthesis and metabolism

Modules complete in this genome
- Dermatan sulfate degradation (M00076)
- Chondroitin sulfate degradation (M00077)
- Keratan sulfate degradation (M00079)
